# Multi-process regulation > phosphatidylinositol and inositol phosphate system > degradation > SAC phosphoinositide phosphatase activities

Organism: Sorghum bicolor
Source: MapMan bin assignment (PLAZA 5.0)

Multi-process regulation > phosphatidylinositol and inositol phosphate system > degradation > SAC phosphoinositide phosphatase activities > SAC-group-I phosphoinositide 3,5-phosphatase (4):
- LOC8057670 (phosphoinositide phosphatase SAC2)
- LOC8065453 (phosphoinositide phosphatase SAC3)
- LOC8068534 (phosphoinositide phosphatase SAC1)
- LOC8082694 (phosphoinositide phosphatase SAC3)

Multi-process regulation > phosphatidylinositol and inositol phosphate system > degradation > SAC phosphoinositide phosphatase activities > SAC-group-II  phosphoinositide 3-/4-phosphatase (3):
- Sobic.008G039100
- LOC8081436 (phosphoinositide phosphatase SAC8)
- LOC8064265 (phosphoinositide phosphatase SAC7)

Multi-process regulation > phosphatidylinositol and inositol phosphate system > degradation > SAC phosphoinositide phosphatase activities > SAC-group-III phosphoinositide phosphatase (2):
LOC8055353, Sobic.004G023000

Identifier: 27.5.2.7
Parent bin: Multi-process regulation > phosphatidylinositol and inositol phosphate system > degradation
Child terms with annotated genes: Multi-process regulation > phosphatidylinositol and inositol phosphate system > degradation > SAC phosphoinositide phosphatase activities > SAC-group-I phosphoinositide 3,5-phosphatase (4); Multi-process regulation > phosphatidylinositol and inositol phosphate system > degradation > SAC phosphoinositide phosphatase activities > SAC-group-II  phosphoinositide 3-/4-phosphatase (3); Multi-process regulation > phosphatidylinositol and inositol phosphate system > degradation > SAC phosphoinositide phosphatase activities > SAC-group-III phosphoinositide phosphatase (2)
